Biotin biosynthesis in Pseudobutyrivibrio xylanivorans DSM 14809

Class: Cofactor biosynthesis. Proteins placed by automatic annotation (unreviewed entries).

Sub-pathway: biotin from 7,8-diaminononanoate
Step 2 of 2: biotin synthase (EC 2.8.1.6). Genes: bioB (SAMN02745725_01036, A0A1M6DUM6)
  (4R,5S)-dethiobiotin + (sulfur carrier)-SH + 2 reduced [2Fe-2S]-[ferredoxin] + 2 S-adenosyl-L-methionine = (sulfur carrier)-H + biotin + 2 5'-deoxyadenosine + 2 L-methionine + 2 oxidized [2Fe-2S]-[ferredoxin] [RHEA:22060]
